Rhodococcus qingshengii CS98
============================

Carbohydrate-active enzymes of this genome, by CAZy family (locus or protein name [GenBank protein]).
Taxonomy ID: 334542
Lineage: cellular organisms; Bacteria; Bacillati; Actinomycetota; Actinomycetes; Mycobacteriales; Nocardiaceae; Rhodococcus; Rhodococcus erythropolis group
Glycoside Hydrolases (GH) in 7 proteins; GlycosylTransferases (GT) in 4 proteins

GH2 (1): RQCS_41470 [BCF84602.1]
GH57 (1): RQCS_22580 [BCF82713.1]
GH183 (3): RQCS_52320 [BCF85687.1]; RQCS_52400 [BCF85695.1]; RQCS_36200 [BCF84075.1]
GHnc (2): RQCS_39630 [BCF84418.1]; RQCS_11820 [BCF81637.1]
GT20 (1): RQCS_12320 (Otsa_2) [BCF81687.1]
GT119 (3): RQCS_33270 (FtsW) [BCF83782.1]; RQCS_45940 [BCF85049.1]; RQCS_00310 [BCF80486.1]